Catabolism of salicylate esters (SalAR Operon activation) (SMP0538930)

Organism: Achromobacter xylosoxidans NBRC 15126 = ATCC 27061
Category: Metabolite Pathway / Metabolic
Propagated by homology from SMP0290493

Description:
The salAR operon in Acinetobacter sp. strain ADP1 is a sophisticated regulatory unit that plays a crucial role in the catabolism of salicylate, a compound that can originate from sources such as ethyl salicylate. When the concentration of salicylate in the environment reaches a high level, it acts as an inducer for the regulatory protein SalR. Upon its activation, SalR binds to the promoter region of the salAR operon, initiating the transcription of its genes. This process primarily enhances the expression of salA, which encodes salicylate hydroxylase. This enzyme catalyzes the conversion of salicylate into catechol, an important metabolic intermediate. Once produced, catechol is further processed by the catBCIJFD operon, which is integral to the subsequent degradation pathway. This operon facilitates the transformation of catechol into 3-Oxoadipate , which is then broken down into succinate. Succinate is a pivotal component that enters the tricarboxylic acid (TCA) cycle, thereby contributing to the organism’s energy production. Through this metabolic route, Acinetobacter sp. strain ADP1 not only efficiently utilizes salicylate and its derivatives as carbon sources but also integrates the breakdown products into its broader energy-generating pathways. This seamless transition from salicylate to catechol and subsequently to succinate underscores the intricacy and efficiency of metabolic regulation in responses to environmental cues, illustrating the organism's ability to adapt to diverse substrates and optimize its energy yield.

Genes in the diagram:
salA, salR

Compounds and other labels in the diagram:
Catechol; NAD; NADH; Oxygen; Promoter; Protein; Salicylic acid; Water